Carbohydrate-active enzymes of one genome, by CAZy family (locus or protein name [GenBank protein]).
Glycoside Hydrolases (GH) in 45 proteins; GlycosylTransferases (GT) in 27 proteins; Polysaccharide Lyases (PL) in 2 proteins; Carbohydrate Esterases (CE) in 2 proteins; Carbohydrate-Binding Modules (CBM) in 10 proteins

GH1 (9): JZ789_07290 (LacG) [UCS84003.1]; JZ789_09535 [UCS84433.1]; JZ789_09600 [UCS84445.1]; JZ789_09590 [UCS84443.1]; JZ789_01025 [UCS84992.1]; JZ789_07790 [UCS84096.1]; JZ789_09550 (AscB) [UCS84435.1]; JZ789_04210 (LacG) [UCS85533.1]; JZ789_11290 [UCS84749.1]
GH2 (1): JZ789_04725 (UidA) [UCS85627.1]
GH3 (3): JZ789_11560 [UCS84797.1]; JZ789_04685 [UCS85619.1]; JZ789_04690 [UCS85620.1]
GH4 (1): JZ789_11295 [UCS84750.1]
GH13 (3): JZ789_08260 [UCS84186.1]; JZ789_01305 (TreC) [UCS85045.1]; JZ789_08265 (GtfA) [UCS84187.1]
GH16+GH20 (1): JZ789_07165 [UCS83980.1]
GH20 (1): JZ789_10045 [UCS84529.1]
GH23 (1): JZ789_03105 [UCS85349.1]
GH25 (1): JZ789_05935 [UCS85852.1]
GH29 (1): JZ789_03365 [UCS85395.1]
GH32 (2): JZ789_09470 [UCS84420.1]; JZ789_05495 [UCS85770.1]
GH35 (1): JZ789_06310 [UCS83826.1]
GH36 (3): JZ789_00980 [UCS84983.1]; JZ789_08285 [UCS84190.1]; JZ789_03360 [UCS85394.1]
GH38 (1): JZ789_10055 [UCS84531.1]
GH73 (1): JZ789_05290 (fragment) [UCS85900.1]
GH77 (2): JZ789_11485 (MalQ) [UCS84784.1]; JZ789_10430 (MalQ) [UCS84595.1]
GH85+CBM32 (1): JZ789_10070 [UCS84533.1]
GH88 (1): JZ789_04965 [UCS85670.1]
GH95 (1): JZ789_04140 [UCS85522.1]
GH125 (1): JZ789_10060 [UCS84532.1]
GH136 (1): JZ789_01235 [UCS85032.1]
GH170 (1): JZ789_11285 [UCS85930.1]
GH185 (1): JZ789_01230 [UCS85031.1]
GHnc (1): JZ789_02880 [UCS85307.1]
GT2 (9): JZ789_05225 [UCS85718.1]; JZ789_05240 [UCS85721.1]; JZ789_09865 [UCS84496.1]; JZ789_02010 [UCS85158.1]; JZ789_07465 [UCS84036.1]; JZ789_01995 [UCS85870.1]; JZ789_05275 [UCS85727.1]; JZ789_03690 [UCS85448.1]; JZ789_01765 (fragment) [UCS85868.1]
GT4 (7): JZ789_05280 [UCS85728.1]; JZ789_05640 [UCS85799.1]; JZ789_05635 [UCS85798.1]; JZ789_02000 [UCS85156.1]; JZ789_05230 [UCS85719.1]; JZ789_05235 [UCS85720.1]; JZ789_02410 [UCS85229.1]
GT5 (1): JZ789_03735 (GlgA) [UCS85457.1]
GT8 (1): JZ789_05245 [UCS85722.1]
GT28 (1): JZ789_06150 [UCS83801.1]
GT35 (2): JZ789_10425 (GlgP) [UCS84594.1]; JZ789_07585 (GlgP) [UCS84058.1]
GT51 (3): JZ789_10820 (Pbp2A) [UCS84662.1]; JZ789_00760 (Pbp1B) [UCS84940.1]; JZ789_10345 (Pbp1A) [UCS84579.1]
GT119 (2): JZ789_05920 [UCS85849.1]; JZ789_07880 [UCS84114.1]
GTnc (1): JZ789_05215 [UCS85716.1]
PL12 (1): JZ789_04935 [UCS85664.1]
CE4 (1): JZ789_08650 [UCS84261.1]
CE9 (1): JZ789_05140 (NagA) [UCS85702.1]
CBM41+CBM41+GH13+CBM41+CBM41+CBM48+GH13 (1): JZ789_11230 [UCS84739.1]
CBM48+GH13 (1): JZ789_03740 (GlgB) [UCS85458.1]
CBM50 (2): JZ789_11650 [UCS85932.1]; JZ789_01300 [UCS85044.1]
CBM51+CBM51+GH98 (1): JZ789_03350 [UCS85392.1]
CBM68+CBM48+GH13 (1): JZ789_11515 (PulA) [UCS84790.1]
CBM70+PL8 (1): JZ789_04940 [UCS85665.1]

Together, these records describe Streptococcus suis GX69.